# Streptomycin biosynthesis - Proteiniphilum saccharofermentans
KEGG pathway psac00521
Organism: Proteiniphilum saccharofermentans (Prokaryotes > Bacteria > Bacteroidota > Proteiniphilum)
Derived from the reference map by orthology, which does not show that the pathway is active here.
Class: Metabolism > Biosynthesis of other secondary metabolites

Streptomycin is an aminocyclitol-aminoglycoside antibiotic produced by Streptomyces griseus. Streptomycin consists of aminocyclitol (streptidine), 6-deoxyhexose (streptose), and N-methyl-L-glucosamine moieties, which are formed by independent biosynthetic pathways. All of the moieties are derived from D-glucose. The streptidine moiety is synthesized via myo-inositol, which is then oxidized at C-1 and transaminated to give scyllo-inosamine. After phosphorylation, the compound is transamidinated by arginine. The same procedure is repeated at the C-3 position. The streptose moiety is made from D-glucose via a dTDP-glucose pathway. The exact biosynthetic route for the N-methyl-L-glucosamine moiety is unknown, though the biosynthetic gene cluster have been proposed.

dTDP-L-Rha biosynthesis, Glc-1P => dTDP-L-Rha (module M00793, complete in this genome):
(1) D-Glucose 1-phosphate => dTDP-glucose. dTTP + D-Glucose 1-phosphate <=> Diphosphate + dTDP-glucose (R02328, EC 2.7.7.24). Catalysed by glucose-1-phosphate thymidylyltransferase: rmlA1 (PSM36_2657).
(2) dTDP-glucose => dTDP-4-oxo-6-deoxy-D-glucose. dTDP-glucose <=> dTDP-4-oxo-6-deoxy-D-glucose + H2O (R06513, EC 4.2.1.46). Catalysed by dTDP-glucose 4,6-dehydratase: rfbB (PSM36_2655).
(3) dTDP-4-oxo-6-deoxy-D-glucose <=> dTDP-4-dehydro-beta-L-rhamnose (R06514, EC 5.1.3.13). Catalysed by dTDP-4-dehydrorhamnose 3,5-epimerase: PSM36_2656.
(4) dTDP-4-dehydro-beta-L-rhamnose => dTDP-L-rhamnose. dTDP-L-rhamnose + NADP+ <=> dTDP-4-dehydro-beta-L-rhamnose + NADPH + H+ (R02777, EC 1.1.1.133). Catalysed by dTDP-4-dehydrorhamnose reductase: PSM36_1478.

Further reactions:
D-Glucose 1-phosphate <=> D-Glucose 6-phosphate (R08639, EC 5.4.2.2). Catalysed by phosphoglucomutase: PSM36_1535.
1D-myo-Inositol 3-phosphate => myo-Inositol. 1D-myo-Inositol 3-phosphate + H2O <=> myo-Inositol + Orthophosphate (R01187, EC 3.1.3.25). Catalysed by myo-inositol-1(or 4)-monophosphatase: PSM36_1321.
myo-Inositol => 2,4,6/3,5-Pentahydroxycyclohexanone. myo-Inositol + NAD+ <=> 2,4,6/3,5-Pentahydroxycyclohexanone + NADH + H+ (R01183, EC 1.1.1.18). Catalysed by myo-inositol 2-dehydrogenase / D-chiro-inositol 1-dehydrogenase: PSM36_0186, PSM36_1068, PSM36_1070.
D-Glucose => D-Glucose 6-phosphate. ATP + D-Glucose <=> ADP + D-Glucose 6-phosphate (R00299, EC 2.7.1.2). Catalysed by glucokinase: PSM36_1043, PSM36_1295, PSM36_2015, PSM36_3467.

Modules complete in this genome:
dTDP-L-Rha biosynthesis, Glc-1P => dTDP-L-Rha (M00793)
